Methane metabolism in Pasteurella dagmatis
Subsystem of 754.3 (emmamglass/Bacterial_Pathogens_GENRE_Database), a genome-scale metabolic model of Pasteurella dagmatis. It holds 10 reactions and 14 genes.
The model file names no subsystems; reactions are grouped by the subsystem or pathway that their identifiers have in BiGG, VMH, KEGG or MetaCyc, so a group may be only a fragment of its pathway.
Gene identifiers with a prefix, such as pgi:PG_0425, appear to be sequence matches in KEGG and can belong to other species.

- S-Formylglutathione + H2O ⇌ Formate + GSH + H+ in the cytosol. S-FORMYLGLUTATHIONE-HYDROLASE-RXN (EC 3.1.2.12), encoded by pgi:PG_0425.
- H2O + Formylmethanofuran ⇌ Formate + Methanofuran in the cytosol. rxn07849 (EC 1.2.99.5), encoded by dtu:Dtur_0248.
- NADP + Formate → NADPH + CO2 in the cytosol. Formate dehydrogenase (NADP+) (EC 1.17.1.10, 1.2.1.43), encoded by aar:Acear_2299 or daf:Desaf_1699.
- Formylmethanofuran + H2O + A ⇌ Methanofuran + CO2 + AH2 in the cytosol. Formylmethanofuran:(acceptor) oxidoreductase (EC 1.2.99.5), encoded by dtu:Dtur_0248.
- Reducedferredoxin + CO2 + 3 H+ ⇌ CO + Oxidizedferredoxin + H2O in the cytosol. carbon-monoxide,water:ferredoxin oxidoreductase (EC 1.2.7.4), encoded by cthm:CFE_0172 or dca:Desca_0348 or dca:Desca_0852.
- Coenzyme F420 + ATP + L-Glutamate → 5-O-({[(2S)-1-{[(1S)-1-carboxylato-4-{[(1S)-1-carboxylato-4-{[(1S)-1,3-dicarboxylatopropyl]amino}-4-oxobutyl]amino}-4-oxobutyl]amino}-1-oxopropan-2-yl]oxy}phosphinato)-1-deoxy-1-(8-hydroxy-2,4-dioxo-2H-pyrimido[4,5-b]quinolin-3-id-10(4H)-yl)-D-ribitol + ADP + Phosphate + H+ in the cytosol. L-glutamate:coenzyme gamma-F420-2 (ADP-forming) (EC 6.3.2.32), encoded by sper:EW093_12210.
- Glycerone-phosphate + Glyceraldehyde3-phosphate ⇌ D-fructose-1,6-bisphosphate in the cytosol. Fructose-Bisphosphate Aldolase, Putative (EC 4.1.2.13), encoded by pdag:4362423_01916 or pdag:4362423_02014.
- D-fructose-1,6-bisphosphate + H2O ⇌ D-fructose-6-phosphate + Phosphate in the cytosol. Fructose-1,6-Bisphosphatase, Putative / D-Fructose-1,6-Bisphosphate 1-Phosphohydrolase, Putative / Fbpase, Putative (EC 3.1.3.11), encoded by pdag:4362423_01282 or pdag:4362423_01796.
- ATP + D-fructose-6-phosphate ⇌ ADP + H+ + D-fructose-1,6-bisphosphate in the cytosol. Phosphofructokinase (EC 2.7.1.11), encoded by pdag:4362423_00363.
- H4MPT + L-Serine ⇌ 5,10-Methylenetetrahydromethanopterin + H2O + Glycine in the cytosol. 5,10-methylenetetrahydromethanopterin:glycine hydroxymethyltransferase (EC 2.1.2.-, 2.1.2.1), encoded by pdag:4362423_00430.

Genes: pdag:4362423_01282, pdag:4362423_01796, pgi:PG_0425, cthm:CFE_0172, dca:Desca_0348, dca:Desca_0852, sper:EW093_12210, pdag:4362423_01916, pdag:4362423_02014, dtu:Dtur_0248, aar:Acear_2299, daf:Desaf_1699, pdag:4362423_00430, pdag:4362423_00363